Organism: Gossypium darwinii. Proteins placed by automatic annotation (unreviewed entries).

Sub-pathway: alpha-D-mannose 1-phosphate from D-fructose 6-phosphate
Step 1 of 2: mannose-6-phosphate isomerase (EC 5.3.1.8). Genes: ES288_D12G059200v1 (A0A5D2A674), ES288_D11G189200v1 (A0A5D2ALB8), ES288_A12G057700v1 (A0A5D2E6W2), ES288_A11G185600v1 (A0A5D2ELM6)
  D-mannose 6-phosphate = D-fructose 6-phosphate [RHEA:12356]
Step 2 of 2: phosphomannomutase (EC 5.4.2.8). Genes: ES288_D12G127100v1 (A0A5D2AAT9), ES288_D08G173400v1 (A0A5D2BKH3), ES288_A12G121300v1 (A0A5D2E9B6), ES288_A08G154200v1 (A0A5D2FJV4)
  alpha-D-mannose 1-phosphate = D-mannose 6-phosphate [RHEA:11140]

Not placed at a step:
Other members. Genes: ES288_D10G295700v1 (A0A5D2B3C9), ES288_D04G152000v1 (A0A5D2D1B1), ES288_A10G274500v1 (A0A5D2F2T8), ES288_A04G117200v1 (A0A5D2GVQ4)

Pathway: GDP-alpha-D-mannose biosynthesis (nucleotide-sugar biosynthesis) in Gossypium darwinii.
